Glutamine biosynthesis in Stappia indica PHM037

Genome GCF_009789575.1 (Alphaproteobacteria); 6 of 6 orthologous groups present.

- GdhA, Glutamate dehydrogenase (COG0334; EC 1.4.1.2;EC 1.4.1.4): GH266_RS10620 (WP_158193883.1, 358 aa)
  L-glutamate + NAD(+) + H2O = 2-oxoglutarate + NH4(+) + NADH + H(+); L-glutamate + NADP(+) + H2O = 2-oxoglutarate + NH4(+) + NADPH + H(+)
- GlnA, Glutamine synthetase (COG0174; EC 6.3.1.2): GH266_RS02940 (WP_120267688.1, 469 aa), GH266_RS13615 (WP_158194307.1, 455 aa), GH266_RS17765 (WP_158195016.1, 463 aa), GH266_RS17775 (WP_158196283.1, 455 aa)
  L-glutamate + NH4(+) + ATP = L-glutamine + ADP + phosphate + H(+)
- GltB1, Glutamate synthase domain 1 (COG0067; EC 1.4.1.13): GH266_RS10440 (WP_244953805.1, 1578 aa)
  2 L-glutamate + NADP(+) = L-glutamine + 2-oxoglutarate + NADPH + H(+)
- GltB2, Glutamate synthase domain 2 (COG0069; EC 1.4.1.13): GH266_RS10440 (WP_244953805.1, 1578 aa)
  2 L-glutamate + NADP(+) = L-glutamine + 2-oxoglutarate + NADPH + H(+)
- GltB3, Glutamate synthase domain 3 (COG0070; EC 1.4.1.13): GH266_RS10440 (WP_244953805.1, 1578 aa)
  2 L-glutamate + NADP(+) = L-glutamine + 2-oxoglutarate + NADPH + H(+)
- GltD, NADPH-dependent glutamate synthase small chain (COG0493; EC 1.4.1.13): GH266_RS10445 (WP_158193853.1, 476 aa), GH266_RS13945 (WP_158194362.1, 451 aa)
  2 L-glutamate + NADP(+) = L-glutamine + 2-oxoglutarate + NADPH + H(+)
